# Pentose phosphate pathway - Campylobacter armoricus
KEGG pathway carm00030
Organism: Campylobacter armoricus (Prokaryotes > Bacteria > Campylobacterota > Campylobacter)
The steps and any description are KEGG's general ones. This genome's genes are matched to them by orthology.
Class: Metabolism > Carbohydrate metabolism

[Pentose phosphate pathway, non-oxidative phase, fructose-6P => ribose-5P (module M00007, complete in this genome)]
1. D-Fructose 6-phosphate + D-Glyceraldehyde 3-phosphate <=> D-Erythrose 4-phosphate + D-Xylulose 5-phosphate (R01067, EC 2.2.1.1). Catalysed by transketolase: tkt (CARM_0085).
2. D-Erythrose 4-phosphate + D-Fructose 6-phosphate <=> Sedoheptulose 7-phosphate + D-Glyceraldehyde 3-phosphate. Sedoheptulose 7-phosphate + D-Glyceraldehyde 3-phosphate <=> D-Erythrose 4-phosphate + D-Fructose 6-phosphate (R08575, EC 2.2.1.2). Catalysed by transaldolase: tal (CARM_1394).
3. Sedoheptulose 7-phosphate + D-Glyceraldehyde 3-phosphate <=> D-Ribose 5-phosphate + D-Xylulose 5-phosphate (R01641, EC 2.2.1.1). Catalysed by transketolase: tkt.
4. D-Xylulose 5-phosphate <=> D-Ribulose 5-phosphate. D-Ribulose 5-phosphate <=> D-Xylulose 5-phosphate (R01529, EC 5.1.3.1). Catalysed by ribulose-phosphate 3-epimerase: rpe (CARM_1043).
5. D-Ribulose 5-phosphate <=> D-Ribose 5-phosphate. D-Ribose 5-phosphate <=> D-Ribulose 5-phosphate (R01056, EC 5.3.1.6). Catalysed by ribose 5-phosphate isomerase B: rpiB (CARM_0748).

[Pentose phosphate pathway (Pentose phosphate cycle) (module M00004, partly present)]
1. beta-D-Glucose 6-phosphate => D-Glucono-1,5-lactone 6-phosphate. Reaction R02736 or R10907. No gene is listed for this step.
2. D-Glucono-1,5-lactone 6-phosphate => 6-Phospho-D-gluconate. Reaction R02035. No gene is listed for this step.
3. 6-Phospho-D-gluconate => D-Ribulose 5-phosphate. Reaction R01528 or R10221. No gene is listed for this step.
4. D-Ribulose 5-phosphate <=> D-Xylulose 5-phosphate. Reaction R01529 (rpe), as in step 4 of module M00007.
5. From the product of step 3: D-Ribulose 5-phosphate <=> D-Ribose 5-phosphate. Reaction R01056 (rpiB), as in step 5 of module M00007.
6. D-Ribose 5-phosphate + D-Xylulose 5-phosphate <=> Sedoheptulose 7-phosphate + D-Glyceraldehyde 3-phosphate. Reaction R01641 (tkt), as in step 3 of module M00007.
7. Sedoheptulose 7-phosphate + D-Glyceraldehyde 3-phosphate <=> D-Erythrose 4-phosphate + D-Fructose 6-phosphate. Reaction R08575 (tal), as in step 2 of module M00007.
8. D-Erythrose 4-phosphate + D-Xylulose 5-phosphate <=> D-Fructose 6-phosphate + D-Glyceraldehyde 3-phosphate. Reaction R01067 (tkt), as in step 1 of module M00007.
9. D-Fructose 6-phosphate <=> alpha-D-Glucose 6-phosphate. alpha-D-Glucose 6-phosphate <=> D-Fructose 6-phosphate (R13199, EC 5.3.1.9). Catalysed by glucose-6-phosphate isomerase: pgi (CARM_0223).
10. alpha-D-Glucose 6-phosphate <=> beta-D-Glucose 6-phosphate (R02739, EC 5.3.1.9). Catalysed by glucose-6-phosphate isomerase: pgi.

[Further reactions]
D-Fructose 1,6-bisphosphate <=> D-Glyceraldehyde 3-phosphate. D-Fructose 1,6-bisphosphate <=> Glycerone phosphate + D-Glyceraldehyde 3-phosphate (R01068, EC 4.1.2.13). Catalysed by fructose-bisphosphate aldolase, class II: fbaA (CARM_0934).
D-Ribose 5-phosphate <=> 5-Phospho-alpha-D-ribose 1-diphosphate. ATP + D-Ribose 5-phosphate <=> AMP + 5-Phospho-alpha-D-ribose 1-diphosphate (R01049, EC 2.7.6.1). Catalysed by ribose-phosphate pyrophosphokinase: prs (CARM_1303).
D-Fructose 1,6-bisphosphate => D-Fructose 6-phosphate. D-Fructose 1,6-bisphosphate + H2O <=> D-Fructose 6-phosphate + Orthophosphate (R00762, EC 3.1.3.11). Catalysed by fructose-1,6-bisphosphatase I: fbp (CARM_0790).
alpha-D-Glucose 6-phosphate <=> beta-D-Fructose 6-phosphate (R02740, EC 5.3.1.9). Catalysed by glucose-6-phosphate isomerase: pgi.
D-Gluconic acid => 2-Keto-D-gluconic acid. D-Gluconic acid + FAD <=> 2-Keto-D-gluconic acid + FADH2 (R01741, EC 1.1.99.3). Catalysed by gluconate 2-dehydrogenase alpha chain: CARM_0314; gluconate 2-dehydrogenase gamma chain: CARM_0313.
alpha-D-Ribose 1-phosphate <=> D-Ribose 5-phosphate (R01057, EC 5.4.2.2). Catalysed by phosphomannomutase / phosphoglucomutase: CARM_0234.

[Modules complete in this genome]
PRPP biosynthesis, ribose-5P => PRPP (M00005)
Pentose phosphate pathway, non-oxidative phase, fructose-6P => ribose-5P (M00007)
